# Multi-process regulation > Programmed Cell Death (PCD) system > PCD regulatory factor (ILP)

Organism: Aegilops tauschii
Source: MapMan bin assignment (PLAZA 5.0)

Genes assigned to this bin (3):
- AET2Gv20569400
- AET3Gv20533500
- AET5Gv20988800

Identifier: 27.2.10
Parent bin: Multi-process regulation > Programmed Cell Death (PCD) system
